Gene list: KEGG_SEC-INDEPENDENT_PROTEIN_TRANSLOCASE_PROTEIN_TATA
Species: Populus trichocarpa
Database: PlantGSEA
Description: sec-independent protein translocase protein TatA

Genes (1):
Potri.005G053400
